Organism: Brassica rapa
Source: MapMan bin assignment (PLAZA 5.0)

Shared ATPase component (3):
BraA01t04441Z, BraA05t22882Z, BraA10t44159Z

Complex (9):
BraA10t44606Z, BraA09t36755Z, BraA02t05858Z, BraA01t02612Z, BraA02t05132Z, BraA03t09897Z, BraA07t28222Z, BraA03t10398Z, BraA02t05684Z

Complex (6):
BraA05t22826Z, BraA06t25350Z, BraA06t27612Z, BraA08t34505Z, BraA09t36092Z, BraA09t39272Z

Complex (10):
BraA08t34944Z, BraA09t41336Z, BraA06t26550Z, BraA07t31014Z, BraA10t43069Z, BraA02t06475Z, BraA06t24632Z, BraA03t09746Z, BraA10t44860Z, BraA01t02388Z

MapMan bin: Chromatin organisation > nucleosome remodeling > ISWI chromatin remodeling complexes
Identifier: 12.4.2
Parent bin: Chromatin organisation > nucleosome remodeling
Child terms with annotated genes: Chromatin organisation > nucleosome remodeling > ISWI chromatin remodeling complexes > shared ATPase component (CHR11/CHR17) (3); Chromatin organisation > nucleosome remodeling > ISWI chromatin remodeling complexes > ISWI-CDM complex (9); Chromatin organisation > nucleosome remodeling > ISWI chromatin remodeling complexes > ISWI-CRA complex (6); Chromatin organisation > nucleosome remodeling > ISWI chromatin remodeling complexes > ISWI-CDD complex (10)
